Isopentenyl diphosphate biosynthesis via DXP pathway in Rhizobium gallicum bv. gallicum R602sp

Class: Isoprenoid biosynthesis. Proteins placed by automatic annotation (unreviewed entries).

Sub-pathway: isopentenyl diphosphate from 1-deoxy-D-xylulose 5-phosphate
Step 1 of 6: 1-deoxy-D-xylulose-5-phosphate reductoisomerase (EC 1.1.1.267). Genes: dxr (RGR602_CH03765, A0A0B4X4L5)
  2-C-methyl-D-erythritol 4-phosphate + NADP(+) = 1-deoxy-D-xylulose 5-phosphate + NADPH + H(+) [RHEA:13717]
Step 3 of 6: 4-(cytidine 5'-diphospho)-2-C-methyl-D-erythritol kinase (EC 2.7.1.148). Genes: ispE (RGR602_CH00934, A0A0B4X0J5)
  4-CDP-2-C-methyl-D-erythritol + ATP = 4-CDP-2-C-methyl-D-erythritol 2-phosphate + ADP + H(+) [RHEA:18437]
Step 4 of 6: 2-C-methyl-D-erythritol 2,4-cyclodiphosphate synthase (EC 4.6.1.12); 2-C-methyl-D-erythritol 4-phosphate cytidylyltransferase (EC 2.7.7.60). Genes: ispDF (RGR602_CH01839, A0A0B4X1V9)
  4-CDP-2-C-methyl-D-erythritol 2-phosphate = 2-C-methyl-D-erythritol 2,4-cyclic diphosphate + CMP [RHEA:23864]
  2-C-methyl-D-erythritol 4-phosphate + CTP + H(+) = 4-CDP-2-C-methyl-D-erythritol + diphosphate [RHEA:13429]
Step 5 of 6: (E)-4-hydroxy-3-methylbut-2-enyl-diphosphate synthase (flavodoxin) (EC 1.17.7.3). Genes: ispG (RGR602_CH03951, A0A0B4X9F1)
  (2E)-4-hydroxy-3-methylbut-2-enyl diphosphate + oxidized [flavodoxin] + H2O + 2 H(+) = 2-C-methyl-D-erythritol 2,4-cyclic diphosphate + reduced [flavodoxin] [RHEA:43604]
Step 6 of 6: 4-hydroxy-3-methylbut-2-enyl diphosphate reductase (EC 1.17.7.4). Genes: ispH (RGR602_CH01007, A0A0B4X1B6)
  dimethylallyl diphosphate + 2 oxidized [2Fe-2S]-[ferredoxin] + H2O = (2E)-4-hydroxy-3-methylbut-2-enyl diphosphate + 2 reduced [2Fe-2S]-[ferredoxin] + 2 H(+) [RHEA:24825]
  isopentenyl diphosphate + 2 oxidized [2Fe-2S]-[ferredoxin] + H2O = (2E)-4-hydroxy-3-methylbut-2-enyl diphosphate + 2 reduced [2Fe-2S]-[ferredoxin] + 2 H(+) [RHEA:24488]
